Organism: Arabidopsis thaliana
Source: MapMan bin assignment (Mercator4 X4, Ensembl Plants 39)

Genes assigned to this bin (1):
- AT3G56900 (Transducin/WD40 repeat-like superfamily protein)

MapMan bin: Protein translocation > nucleus > nucleocytoplasmic transport > nuclear pore complex (NPC) > outer ring > ALADIN scaffold nucleoporin
Identifier: 23.5.1.1.1.8
Parent bin: Protein translocation > nucleus > nucleocytoplasmic transport > nuclear pore complex (NPC) > outer ring
